A KEGG organism pathway
Organism: Granulicella tundricola (Prokaryotes > Bacteria > Acidobacteriota > Granulicella)
Genes are placed on KEGG's reference pathway by orthology. The organism may not use every step.

[Reaction sequence 1 (genes listed for only part of it)]
Step 1: Sulfur-carrier protein => Adenylyl-[sulfur-carrier protein]. Reaction R07459. No gene is listed for this step.
Step 2: Adenylyl-[sulfur-carrier protein] => Thiocarboxy-[sulfur-carrier protein]. Reaction R07461. No gene is listed for this step.
Step 3: New starting compound: Glycine => Iminoglycine. Glycine + Oxygen <=> Iminoglycine + Hydrogen peroxide (R07463, EC 1.4.3.19). Catalysed by glycine oxidase: AciX9_1024.
Step 4: 1-Deoxy-D-xylulose 5-phosphate + Iminoglycine + Thiocarboxy-[sulfur-carrier protein] => 2-[(2R,5Z)-2-Carboxy-4-methylthiazol-5(2H)-ylidene]ethyl phosphate. 1-Deoxy-D-xylulose 5-phosphate + Iminoglycine + Thiocarboxy-[sulfur-carrier protein] <=> 2-[(2R,5Z)-2-Carboxy-4-methylthiazol-5(2H)-ylidene]ethyl phosphate + Sulfur-carrier protein + 2 H2O (R10247, EC 2.8.1.10). Catalysed by thiazole synthase: AciX9_2393.
Step 5: 2-[(2R,5Z)-2-Carboxy-4-methylthiazol-5(2H)-ylidene]ethyl phosphate => 2-(2-Carboxy-4-methylthiazol-5-yl)ethyl phosphate. Reaction R09977. No gene is listed for this step.
Step 6: New starting compound: Aminoimidazole ribotide => 4-Amino-2-methyl-5-(phosphooxymethyl)pyrimidine. Aminoimidazole ribotide + S-Adenosyl-L-methionine <=> 4-Amino-2-methyl-5-(phosphooxymethyl)pyrimidine + 5'-Deoxyadenosine + L-Methionine + Formate + CO (R03472, EC 4.1.99.17). Catalysed by phosphomethylpyrimidine synthase: AciX9_1253.
Step 7: 4-Amino-2-methyl-5-(phosphooxymethyl)pyrimidine => 4-Amino-5-hydroxymethyl-2-methylpyrimidine diphosphate. ATP + 4-Amino-2-methyl-5-(phosphooxymethyl)pyrimidine <=> ADP + 4-Amino-5-hydroxymethyl-2-methylpyrimidine diphosphate (R04509, EC 2.7.4.7). Catalysed by hydroxymethylpyrimidine/phosphomethylpyrimidine kinase: AciX9_2192.
Step 8: 4-Amino-5-hydroxymethyl-2-methylpyrimidine diphosphate + 2-(2-Carboxy-4-methylthiazol-5-yl)ethyl phosphate => Thiamin monophosphate. 4-Amino-5-hydroxymethyl-2-methylpyrimidine diphosphate + 2-(2-Carboxy-4-methylthiazol-5-yl)ethyl phosphate <=> Thiamin monophosphate + Diphosphate + CO2 (R10712, EC 2.5.1.3). Catalysed by thiamine-phosphate pyrophosphorylase: AciX9_1887, AciX9_3494.
Step 9: Thiamin monophosphate => Thiamin diphosphate. ATP + Thiamin monophosphate <=> ADP + Thiamin diphosphate (R00617, EC 2.7.4.16). Catalysed by thiamine-monophosphate kinase: AciX9_2859.

[Reaction sequence 2 (genes listed for only part of it)]
Step 1: 5-(2-Hydroxyethyl)-4-methylthiazole => 4-Methyl-5-(2-phosphooxyethyl)thiazole. Reaction R04448. No gene is listed for this step.
Step 2: New starting compound: 4-Amino-5-hydroxymethyl-2-methylpyrimidine => 4-Amino-2-methyl-5-(phosphooxymethyl)pyrimidine. ATP + 4-Amino-5-hydroxymethyl-2-methylpyrimidine <=> ADP + 4-Amino-2-methyl-5-(phosphooxymethyl)pyrimidine (R03471, EC 2.7.1.49). Catalysed by hydroxymethylpyrimidine/phosphomethylpyrimidine kinase: AciX9_2192.
Step 3: 4-Amino-2-methyl-5-(phosphooxymethyl)pyrimidine => 4-Amino-5-hydroxymethyl-2-methylpyrimidine diphosphate. Reaction R04509 (AciX9_2192), as in step 7 of reaction sequence 1.
Step 4: 4-Amino-5-hydroxymethyl-2-methylpyrimidine diphosphate + 4-Methyl-5-(2-phosphooxyethyl)thiazole => Thiamin monophosphate. 4-Amino-5-hydroxymethyl-2-methylpyrimidine diphosphate + 4-Methyl-5-(2-phosphooxyethyl)thiazole <=> Diphosphate + Thiamin monophosphate (R03223, EC 2.5.1.3). Catalysed by thiamine-phosphate pyrophosphorylase: AciX9_1887, AciX9_3494.

[Further reactions]
* Thiamin diphosphate => Thiamin triphosphate. Thiamin diphosphate + ADP <=> Thiamin triphosphate + AMP (R11319, EC 2.7.4.3). Catalysed by adenylate kinase: AciX9_2934.
* D-Glyceraldehyde 3-phosphate + Pyruvate => 1-Deoxy-D-xylulose 5-phosphate. Pyruvate + D-Glyceraldehyde 3-phosphate <=> 1-Deoxy-D-xylulose 5-phosphate + CO2 (R05636, EC 2.2.1.7). Catalysed by 1-deoxy-D-xylulose-5-phosphate synthase: AciX9_2736.
* [Enzyme]-cysteine + L-Cysteine => [Enzyme]-S-sulfanylcysteine. [Enzyme]-cysteine + L-Cysteine <=> [Enzyme]-S-sulfanylcysteine + L-Alanine (R07460, EC 2.8.1.7). Catalysed by cysteine desulfurase: AciX9_0987, AciX9_3685.

Name of this pathway: Thiamine metabolism - Granulicella tundricola
KEGG pathway acm00730
Class: Metabolism > Metabolism of cofactors and vitamins
